O-Antigen nucleotide sugar biosynthesis - Burkholderia metallica
KEGG pathway bmec00541
Organism: Burkholderia metallica (Prokaryotes > Bacteria > Betaproteobacteria > Burkholderia)
Genes are placed on KEGG's reference pathway by orthology. The organism may not use every step.
Class: Metabolism > Glycan biosynthesis and metabolism

The O-antigen is a repetitive glycan polymer with a repeat unit of two to six sugar residues, and comprises the outermost and immunogenic domain of the lipopolysaccharide (map00540). Most of the sugar residues are derived from nucleotide sugars and the genes for their biosynthesis seem to be well conserved among Gram-negative bacterial species. They include UDP-sugars synthesized from Glc-1P via UDP-Glc or from GlcNAc-1P via UDP-GlcNAc, GDP-sugars synthesized from Fru-6P via GDP-Man, and dTDP-sugars and CDP-sugars synthesized from Glc-1P via dTDP-Glc and CDP-Glc, respectively. CMP-sugars are also synthesized from UDP-GlcNAc. The O-antigen nucleotide sugar biosynthesis genes often form gene clusters with glycosyltransferase genes and other processing genes such as for translocation and polymerization.

[ADP-LDmanHep biosynthesis, sedoheptulose-7P => ADP-LDmanHep (module M00064, complete in this genome)]
(1) Sedoheptulose 7-phosphate <=> D-glycero-beta-D-manno-Heptose 7-phosphate (R05645, EC 5.3.1.28). Catalysed by D-sedoheptulose 7-phosphate isomerase: WJ16_01055.
(2) D-glycero-beta-D-manno-Heptose 7-phosphate => D-glycero-beta-D-manno-Heptose 1,7-bisphosphate. ATP + D-glycero-beta-D-manno-Heptose 7-phosphate <=> ADP + D-glycero-beta-D-manno-Heptose 1,7-bisphosphate (R05646, EC 2.7.1.167). Catalysed by D-glycero-beta-D-manno-heptose-7-phosphate kinase: WJ16_04905.
(3) D-glycero-beta-D-manno-Heptose 1,7-bisphosphate => D-glycero-beta-D-manno-Heptose 1-phosphate. D-glycero-beta-D-manno-Heptose 1,7-bisphosphate + H2O <=> D-glycero-beta-D-manno-Heptose 1-phosphate + Orthophosphate (R05647, EC 3.1.3.82). Catalysed by D-glycero-D-manno-heptose 1,7-bisphosphate phosphatase: WJ16_13870.
(4) D-glycero-beta-D-manno-Heptose 1-phosphate => ADP-D-glycero-beta-D-manno-heptose. ATP + D-glycero-beta-D-manno-Heptose 1-phosphate <=> Diphosphate + ADP-D-glycero-beta-D-manno-heptose (R05644, EC 2.7.7.70). Catalysed by D-glycero-beta-D-manno-heptose 1-phosphate adenylyltransferase: WJ16_14790.
(5) ADP-D-glycero-beta-D-manno-heptose <=> ADP-L-glycero-beta-D-manno-heptose (R05176, EC 5.1.3.20). Catalysed by ADP-L-glycero-D-manno-heptose 6-epimerase: WJ16_04910.

[CMP-KDO biosynthesis, ribulose-5P => CMP-KDO (module M00063, complete in this genome)]
(1) D-Ribulose 5-phosphate <=> D-Arabinose 5-phosphate. D-Arabinose 5-phosphate <=> D-Ribulose 5-phosphate (R01530, EC 5.3.1.13). Catalysed by arabinose-5-phosphate isomerase: WJ16_14195.
(2) D-Arabinose 5-phosphate => 3-Deoxy-D-manno-octulosonate 8-phosphate. 3-Deoxy-D-manno-octulosonate 8-phosphate + Orthophosphate <=> Phosphoenolpyruvate + D-Arabinose 5-phosphate + H2O (R03254, EC 2.5.1.55). Catalysed by 2-dehydro-3-deoxyphosphooctonate aldolase (KDO 8-P synthase): WJ16_10870.
(3) 3-Deoxy-D-manno-octulosonate 8-phosphate => 3-Deoxy-D-manno-octulosonate. 3-Deoxy-D-manno-octulosonate 8-phosphate + H2O <=> 3-Deoxy-D-manno-octulosonate + Orthophosphate (R03350, EC 3.1.3.45). Catalysed by 3-deoxy-D-manno-octulosonate 8-phosphate phosphatase (KDO 8-P phosphatase): WJ16_14200.
(4) 3-Deoxy-D-manno-octulosonate => CMP-3-deoxy-D-manno-octulosonate. CTP + 3-Deoxy-D-manno-octulosonate <=> Diphosphate + CMP-3-deoxy-D-manno-octulosonate (R03351, EC 2.7.7.38). Catalysed by 3-deoxy-manno-octulosonate cytidylyltransferase (CMP-KDO synthetase): WJ16_13075.

[dTDP-L-Rha biosynthesis, Glc-1P => dTDP-L-Rha (module M00793, complete in this genome)]
(1) D-Glucose 1-phosphate => dTDP-glucose. dTTP + D-Glucose 1-phosphate <=> Diphosphate + dTDP-glucose (R02328, EC 2.7.7.24). Catalysed by glucose-1-phosphate thymidylyltransferase: WJ16_03510, WJ16_04015.
(2) dTDP-glucose => dTDP-4-oxo-6-deoxy-D-glucose. dTDP-glucose <=> dTDP-4-oxo-6-deoxy-D-glucose + H2O (R06513, EC 4.2.1.46). Catalysed by dTDP-glucose 4,6-dehydratase: WJ16_03500, WJ16_04010.
(3) dTDP-4-oxo-6-deoxy-D-glucose <=> dTDP-4-dehydro-beta-L-rhamnose (R06514, EC 5.1.3.13). Catalysed by dTDP-4-dehydrorhamnose 3,5-epimerase: WJ16_03515, WJ16_04020.
(4) dTDP-4-dehydro-beta-L-rhamnose => dTDP-L-rhamnose. dTDP-L-rhamnose + NADP+ <=> dTDP-4-dehydro-beta-L-rhamnose + NADPH + H+ (R02777, EC 1.1.1.133). Catalysed by dTDP-4-dehydrorhamnose reductase: WJ16_03505, WJ16_04025, WJ16_19550.

[GDP-6-deoxy-Tal biosynthesis, GDP-Man => GDP-6-deoxy-Tal (module M01019, complete in this genome)]
(1) GDP-mannose => GDP-4-dehydro-6-deoxy-D-mannose. GDP-mannose <=> GDP-4-dehydro-6-deoxy-D-mannose + H2O (R00888, EC 4.2.1.47). Catalysed by GDPmannose 4,6-dehydratase: WJ16_04055, WJ16_23950.
(2) GDP-4-dehydro-6-deoxy-D-mannose => GDP-6-deoxy-D-talose. GDP-6-deoxy-D-talose + NAD+ <=> GDP-4-dehydro-6-deoxy-D-mannose + NADH + H+ (R03396, EC 1.1.1.135). Catalysed by GDP-6-deoxy-D-talose 4-dehydrogenase: WJ16_04060, WJ16_23945. Alternatively: GDP-6-deoxy-D-talose + NADP+ <=> GDP-4-dehydro-6-deoxy-D-mannose + NADPH + H+ (R03398, EC 1.1.1.135). Catalysed by GDP-6-deoxy-D-talose 4-dehydrogenase: WJ16_04060, WJ16_23945.

[Und-P-alpha-L-Ara4N biosynthesis, UDP-Glc => UDP-L-Ara4FN => Und-P-alpha-L-Ara4N (module M00761, partly present)]
(1) UDP-glucose => UDP-glucuronate. UDP-glucose + H2O + 2 NAD+ <=> UDP-glucuronate + 2 NADH + 2 H+ (R00286, EC 1.1.1.22). Catalysed by UDPglucose 6-dehydrogenase: WJ16_04900, WJ16_23245, WJ16_28790.
(2) UDP-glucuronate => UDP-L-Ara4O. Reaction R07658. No gene is listed for this step.
(3) UDP-L-Ara4O => UDP-L-Ara4N. Reaction R07659. No gene is listed for this step.
(4) UDP-L-Ara4N => UDP-L-Ara4FN. Reaction R07660. No gene is listed for this step.
(5) UDP-L-Ara4FN => Undecaprenyl phosphate alpha-L-Ara4FN. UDP-L-Ara4FN + di-trans,poly-cis-Undecaprenyl phosphate <=> Undecaprenyl phosphate alpha-L-Ara4FN + UDP (R07661, EC 2.4.2.53). Catalysed by undecaprenyl-phosphate 4-deoxy-4-formamido-L-arabinose transferase: WJ16_09530.
(6) Undecaprenyl phosphate alpha-L-Ara4FN => Undecaprenyl phosphate alpha-L-Ara4N. Undecaprenyl phosphate alpha-L-Ara4FN + H2O <=> Undecaprenyl phosphate alpha-L-Ara4N + Formate (R07662, EC 3.5.1.-). Catalysed by undecaprenyl phosphate-alpha-L-ara4FN deformylase: WJ16_09545.

[GDP-DDmanHep biosynthesis, sedoheptulose-7P => GDP-DDmanHep (module M01028, partly present)]
(1) Sedoheptulose 7-phosphate <=> D-glycero-alpha-D-manno-Heptose 7-phosphate (R09769, EC 5.3.1.28). Catalysed by D-sedoheptulose 7-phosphate isomerase: WJ16_01055.
(2) D-glycero-alpha-D-manno-Heptose 7-phosphate => D-glycero-alpha-D-manno-Heptose 1,7-bisphosphate. Reaction R09770. No gene is listed for this step.
(3) D-glycero-alpha-D-manno-Heptose 1,7-bisphosphate => D-glycero-alpha-D-manno-Heptose 1-phosphate. D-glycero-alpha-D-manno-Heptose 1,7-bisphosphate + H2O <=> D-glycero-alpha-D-manno-Heptose 1-phosphate + Orthophosphate (R09771, EC 3.1.3.83). Catalysed by D-glycero-D-manno-heptose 1,7-bisphosphate phosphatase: WJ16_13870.
(4) D-glycero-alpha-D-manno-Heptose 1-phosphate => GDP-D-glycero-alpha-D-manno-heptose. Reaction R09772. No gene is listed for this step.

[Further reactions]
CDP-4-dehydro-6-deoxy-D-glucose => CDP-4-dehydro-3,6-dideoxy-D-glucose. CDP-4-dehydro-3,6-dideoxy-D-glucose + NAD+ + H2O <=> CDP-4-dehydro-6-deoxy-D-glucose + NADH + H+ (R03391, EC 1.17.1.1). Catalysed by CDP-4-dehydro-6-deoxyglucose reductase, E3: WJ16_12800.
CDP-4-dehydro-6-deoxy-D-glucose => CDP-4-dehydro-3,6-dideoxy-D-glucose. CDP-4-dehydro-3,6-dideoxy-D-glucose + NADP+ + H2O <=> CDP-4-dehydro-6-deoxy-D-glucose + NADPH + H+ (R03392, EC 1.17.1.1). Catalysed by CDP-4-dehydro-6-deoxyglucose reductase, E3: WJ16_12800.
dTDP-4-oxo-6-deoxy-D-glucose => dTDP-4-amino-4,6-dideoxy-D-galactose. dTDP-4-amino-4,6-dideoxy-D-galactose + 2-Oxoglutarate <=> dTDP-4-oxo-6-deoxy-D-glucose + L-Glutamate (R04438, EC 2.6.1.59). Catalysed by dTDP-4-amino-4,6-dideoxygalactose transaminase: WJ16_00775.
UDP-N-acetyl-alpha-D-glucosamine <=> UDP-N-acetyl-D-mannosamine (R00420, EC 5.1.3.14). Catalysed by UDP-N-acetylglucosamine 2-epimerase (non-hydrolysing): WJ16_06345.
D-Mannose 1-phosphate <=> GDP-mannose. GTP + D-Mannose 1-phosphate <=> Diphosphate + GDP-mannose (R00885, EC 2.7.7.13). Catalysed by mannose-1-phosphate guanylyltransferase / mannose-6-phosphate isomerase: WJ16_03450, WJ16_04050, cpsB (WJ16_23235), WJ16_25100.
D-Glucose 1-phosphate <=> UDP-glucose. UTP + D-Glucose 1-phosphate <=> Diphosphate + UDP-glucose (R00289, EC 2.7.7.9). Catalysed by UTP--glucose-1-phosphate uridylyltransferase: WJ16_06960, WJ16_23980.
N-Acetyl-alpha-D-glucosamine 1-phosphate => UDP-N-acetyl-alpha-D-glucosamine. UTP + N-Acetyl-alpha-D-glucosamine 1-phosphate <=> Diphosphate + UDP-N-acetyl-alpha-D-glucosamine (R00416, EC 2.7.7.23). Catalysed by bifunctional UDP-N-acetylglucosamine pyrophosphorylase / glucosamine-1-phosphate N-acetyltransferase: glmU (WJ16_15130).

[Compounds on the reference map, across all species]
UDP-glucose; UDP-N-acetyl-alpha-D-glucosamine; UDP-alpha-D-galactose; D-Fructose 6-phosphate; GDP-mannose; D-Glucose 1-phosphate; CMP-N-acetylneuraminate; UDP-glucuronate; UDP-N-acetyl-D-galactosamine; N-Acetylneuraminate; D-Mannose 6-phosphate; GDP-L-fucose; CDP-glucose; UDP-D-galacturonate; D-Mannose 1-phosphate; N-Acetyl-D-mannosamine; dTDP-4-dehydro-beta-L-rhamnose; dTDP-glucose; UDP-N-acetyl-D-mannosamine; CDP-4-dehydro-6-deoxy-D-glucose; GDP-4-dehydro-6-deoxy-D-mannose; CDP-abequose; UDP-L-iduronate; GDP-6-deoxy-D-talose; GDP-6-deoxy-D-mannose; dTDP-6-deoxy-beta-L-talose; dTDP-L-rhamnose; CDP-3,6-dideoxy-D-glucose; CDP-3,6-dideoxy-D-mannose; UDP-alpha-D-galactofuranose; dTDP-4-amino-4,6-dideoxy-D-glucose; CDP-4-dehydro-3,6-dideoxy-D-glucose; dTDP-4-amino-4,6-dideoxy-D-galactose; N-Acetyl-alpha-D-glucosamine 1-phosphate; UDP-N-acetyl-2-amino-2-deoxy-D-glucuronate; UDP-2-acetamido-4-dehydro-2,6-dideoxyglucose; UDP-2-acetamido-4-amino-2,4,6-trideoxy-alpha-D-glucose; dTDP-4-acetamido-4,6-dideoxy-D-glucose; UDP-N-acetyl-D-mannosaminouronate; dTDP-D-fucose; dTDP-4-oxo-6-deoxy-D-glucose; dTDP-3-oxo-6-deoxy-D-glucose; dTDP-3-amino-3,6-dideoxy-D-glucose; UDP-N-acetyl-D-galactosaminuronic acid; CDP-4-dehydro-3,6-dideoxy-D-glucose epimer; CDP-ascarylose; UDP-2,3-diacetamido-2,3-dideoxy-alpha-D-glucuronate; UDP-2,3-diacetamido-2,3-dideoxy-alpha-D-mannuronate; UDP-2-acetamido-2,6-dideoxy-beta-L-arabino-hexos-4-ulose; dTDP-3-amino-3,6-dideoxy-alpha-D-galactopyranose; dTDP-3-dehydro-6-deoxy-alpha-D-galactopyranose; UDP-4-amino-4,6-dideoxy-N-acetyl-beta-L-altrosamine; UDP-2,4-bis(acetamido)-2,4,6-trideoxy-beta-L-altropyranose; 2,4-Bis(acetamido)-2,4,6-trideoxy-beta-L-altropyranose; Pseudaminic acid; CMP-pseudaminic acid; dTDP-3-acetamido-3,6-dideoxy-alpha-D-galactopyranose; UDP-2-acetamido-3-amino-2,3-dideoxy-alpha-D-glucuronate; UDP-2-acetamido-2-deoxy-alpha-D-ribo-hex-3-uluronate; dTDP-4-acetamido-4,6-dideoxy-alpha-D-galactose; GDP-4-dehydro-3,6-dideoxy-alpha-D-mannose; GDP-beta-L-colitose; GDP-4-amino-4,6-dideoxy-alpha-D-mannose; GDP-4-acetamido-4,6-dideoxy-alpha-D-mannose; dTDP-alpha-D-fucofuranose; UDP-2-acetamido-2,6-dideoxy-beta-L-talose; UDP-2-acetamido-2,6-dideoxy-beta-L-lyxo-4-hexulose; UDP-N-acetyl-beta-L-fucosamine; UDP-2-acetamido-2-deoxy-alpha-D-galacturonamide; UDP-2,3-dideoxy-2-acetamido-3-acetamidino-alpha-D-mannuronic acid; UDP-2-acetamido-4-(D-alanylamino)-2,4,6-trideoxy-alpha-D-glucopyranose; UDP-2-acetamido-4-(D-alanylamino)-2,4,6-trideoxy-alpha-D-mannopyranose; 2-Acetamido-4-(D-alanylamino)-2,4,6-trideoxy-D-mannopyranose; 5-N-Acetyl-7-N-(D-alanyl)-legionaminic acid; CMP-5-N-acetyl-7-N-(D-alanyl)-legionaminic acid; UDP-2,4-diacetamido-2,4,6-trideoxy-beta-L-idose; UDP-2,4-diacetamido-2,4,6-trideoxy-beta-L-gulose; 2,4-Diacetamido-2,4,6-trideoxy-beta-L-gulose; 5,7-Diacetamido-3,5,7,9-tetradeoxy-L-glycero-D-galacto-non-2-ulosonic acid; CMP-5,7-diacetamido-3,5,7,9-tetradeoxy-L-glycero-D-galacto-non-2-ulosonic acid; dTDP-3-acetamido-3,6-dideoxy-alpha-D-glucose; UDP-2-acetamido-2,6-dideoxy-beta-L-mannose; UDP-2-acetamido-2,6-dideoxy-beta-L-glucose; UDP-2-acetamido-2,6-dideoxy-alpha-D-galactose; UDP-2-acetamido-2,6-dideoxy-alpha-D-glucose; UDP-2,6-dideoxy-2-acetamidino-beta-L-galactose; UDP-4-amino-4,6-dideoxy-N-acetyl-beta-L-idosamine; GDP-N-formyl-alpha-D-perosamine; UDP-2-acetamido-4-amino-2,4,6-trideoxy-D-galactose; UDP-2-acetamido-2-deoxy-L-altruronic acid

[Modules complete in this genome]
CMP-KDO biosynthesis, ribulose-5P => CMP-KDO (M00063)
ADP-LDmanHep biosynthesis, sedoheptulose-7P => ADP-LDmanHep (M00064)
dTDP-L-Rha biosynthesis, Glc-1P => dTDP-L-Rha (M00793)
GDP-6-deoxy-Tal biosynthesis, GDP-Man => GDP-6-deoxy-Tal (M01019)

[Related pathways]
Amino sugar and nucleotide sugar metabolism
